Organism: Pseudoblastomonas halimionae. Proteins placed by automatic annotation (unreviewed entries).

Member: UDP-N-acetylglucosamine diphosphorylase (EC 2.7.7.23); glucosamine-1-phosphate N-acetyltransferase (EC 2.3.1.157). Genes: glmU (GRI68_06925, A0A6I4U1G1)
  N-acetyl-alpha-D-glucosamine 1-phosphate + UTP + H(+) = UDP-N-acetyl-alpha-D-glucosamine + diphosphate [RHEA:13509]
  alpha-D-glucosamine 1-phosphate + acetyl-CoA = N-acetyl-alpha-D-glucosamine 1-phosphate + CoA + H(+) [RHEA:13725]

Pathway: LPS lipid A biosynthesis (bacterial outer membrane biogenesis) in Pseudoblastomonas halimionae.
